Organism: Sus scrofa

Receptors in cell-cell communication lists:
FGFR1: listed by ConnectomeDB2025; inferred from the human pair; PMID 11486033
FGFR2: listed by ConnectomeDB2025; inferred from the human pair; PMID 11486033
FGFR3: listed by ConnectomeDB2025; inferred from the human pair; PMID 11486033
FGFR4: listed by ConnectomeDB2025; inferred from the human pair; PMID 8663044
FGFRL1: listed by ConnectomeDB2025; inferred from the human pair; PMID 19920134
NRP1: listed by ConnectomeDB2025; inferred from the human pair; PMID 15695515

Ligand: FGF4